Transport reactions in Salmo salar (part 16 of 22)
Subsystem of 8030 (GEMsforTrophicLevels), a genome-scale metabolic model of Salmo salar. It holds 3911 reactions and 1234 genes.

reaction | equation | compartment | EC | gene rule | PMID
ACILEte: Transport of Acetyl Isoleucine, Extracellular | Acetyl Isoleucine (Chemspider Id: 9964364) [cytosol] ⇌ Acetyl Isoleucine (Chemspider Id: 9964364) [extracellular] | several | - | - | -
ACLEUtm: Transport of Acetyl Leucine, Intracellular | N-Acetylleucine [mitochondria] ⇌ N-Acetylleucine [cytosol] | several | - | - | -
ACLEUte: Transport of Acetyl Leucine, Extracellular | N-Acetylleucine [cytosol] ⇌ N-Acetylleucine [extracellular] | several | - | - | -
ACHOMtm: Transport of Acetyl Homoserine, Intracellular | Acetylhomoserine [mitochondria] ⇌ Acetylhomoserine [cytosol] | several | - | - | -
ACHOMte: Transport of Acetyl Homoserine, Extracellular | Acetylhomoserine [cytosol] ⇌ Acetylhomoserine [extracellular] | several | - | - | -
PHACGLYt: Transport of Phenylacetylglycine, Extracellular | Phenylacetylglycine_phacgly [cytosol] ⇌ Phenylacetylglycine_phacgly [extracellular] | several | - | - | -
ESTRIOLATP: Transport of Estriol | ATP [cytosol] + estriol [cytosol] + H2O [cytosol] → ADP [cytosol] + estriol [extracellular] + H+ [cytosol] + Pi [cytosol] | several | - | - | -
ALPA_HStc: Intracellular Transport of Lysophosphatidic Acid | Lysophosphatidic Acid [peroxisome] ⇌ Lysophosphatidic Acid [cytosol] | several | - | - | -
INDOLEup: Indole Uptake into the Liver | Indole [extracellular] → Indole [cytosol] | several | - | - | 21343587
PCRESOLup: P-Cresol Uptake into the Liver | P-Cresol [extracellular] → P-Cresol [cytosol] | several | - | - | 21343587
TREt: Transport of Trehalose, Reversible | trehalose [extracellular] ⇌ trehalose [cytosol] | several | - | - | 12065209
C05300t: Transport of 16Alpha-Hydroxyestrone | 16alpha-hydroxyestrone [cytosol] ⇌ 16alpha-hydroxyestrone [extracellular] | several | - | - | 24870542
MALTTTRt: Transport of Maltotetraose, Reversible | maltotetraose [extracellular] ⇌ maltotetraose [cytosol] | several | - | - | 24870542
DHBPTt: Transport of 6,7-Dihydrobiopterin | dihydrobiopterin [cytosol] ⇌ dihydrobiopterin [extracellular] | several | - | - | 24870542
ALAARGCYSt: Transport of AlaArgCys, Extracellular | H+ [extracellular] + Alanyl-Arginyl-Cysteine [extracellular] ⇌ H+ [cytosol] + Alanyl-Arginyl-Cysteine [cytosol] | several | - | ENSSSAG00000006450 or ENSSSAG00000010831 or LOC106586419 or LOC106582352 | -
ALAARGGLYt: Transport of AlaArgGly, Extracellular | H+ [extracellular] + Alanyl-Arginyl-Glycine [extracellular] ⇌ H+ [cytosol] + Alanyl-Arginyl-Glycine [cytosol] | several | - | ENSSSAG00000006450 or ENSSSAG00000010831 or LOC106586419 or LOC106582352 | -
ALAASNLEUt: Transport of AlaAsnLeu, Extracellular | H+ [extracellular] + Alanyl-Asparaginyl-Leucine [extracellular] ⇌ H+ [cytosol] + Alanyl-Asparaginyl-Leucine [cytosol] | several | - | ENSSSAG00000006450 or ENSSSAG00000010831 or LOC106586419 or LOC106582352 | -
ALAGLYLYSt: Transport of AlaGlyLys, Extracellular | H+ [extracellular] + Alanyl-Glycyl-Lysine [extracellular] ⇌ H+ [cytosol] + Alanyl-Glycyl-Lysine [cytosol] | several | - | ENSSSAG00000006450 or ENSSSAG00000010831 or LOC106586419 or LOC106582352 | -
ALAHISALAt: Transport of AlaHisAla, Extracellular | H+ [extracellular] + Alanyl-Histidyl-Alanine [extracellular] ⇌ H+ [cytosol] + Alanyl-Histidyl-Alanine [cytosol] | several | - | ENSSSAG00000006450 or ENSSSAG00000010831 or LOC106586419 or LOC106582352 | -
ALALYSTHRt: Transport of AlaLysThr, Extracellular | H+ [extracellular] + Alanyl-Lysine-Threonine [extracellular] ⇌ H+ [cytosol] + Alanyl-Lysine-Threonine [cytosol] | several | - | ENSSSAG00000006450 or ENSSSAG00000010831 or LOC106586419 or LOC106582352 | -
ARGALAALAt: Transport of ArgAlaAla, Extracellular | H+ [extracellular] + Arginyl-Alanyl-Alanine [extracellular] ⇌ H+ [cytosol] + Arginyl-Alanyl-Alanine [cytosol] | several | - | ENSSSAG00000006450 or ENSSSAG00000010831 or LOC106586419 or LOC106582352 | -
ARGALAPHEt: Transport of ArgAlaPhe, Extracellular | H+ [extracellular] + Arginyl-Alanine-Phenylalanine [extracellular] ⇌ H+ [cytosol] + Arginyl-Alanine-Phenylalanine [cytosol] | several | - | ENSSSAG00000006450 or ENSSSAG00000010831 or LOC106586419 or LOC106582352 | -
ARGALATHRt: Transport of ArgAlaThr, Extracellular | H+ [extracellular] + Arginyl-Alanyl-Threonine [extracellular] ⇌ H+ [cytosol] + Arginyl-Alanyl-Threonine [cytosol] | several | - | ENSSSAG00000006450 or ENSSSAG00000010831 or LOC106586419 or LOC106582352 | -
ARGARGt: Transport of ArgArg, Extracellular | H+ [extracellular] + Arginyl-Arginine [extracellular] ⇌ H+ [cytosol] + Arginyl-Arginine [cytosol] | several | - | ENSSSAG00000006450 or ENSSSAG00000010831 or LOC106586419 or LOC106582352 | -
ARGARGLYSt: Transport of ArgArgLys, Extracellular | H+ [extracellular] + Arginyl-Arginyl-Lysine [extracellular] ⇌ H+ [cytosol] + Arginyl-Arginyl-Lysine [cytosol] | several | - | ENSSSAG00000006450 or ENSSSAG00000010831 or LOC106586419 or LOC106582352 | -
ARGARGMETt: Transport of ArgArgMet, Extracellular | H+ [extracellular] + Arginyl-Arginyl-Metheonine [extracellular] ⇌ H+ [cytosol] + Arginyl-Arginyl-Metheonine [cytosol] | several | - | ENSSSAG00000006450 or ENSSSAG00000010831 or LOC106586419 or LOC106582352 | -
ARGCYSGLYt: Transport of ArgCysGly, Extracellular | H+ [extracellular] + Arginyl-Cystinyl-Glycine [extracellular] ⇌ H+ [cytosol] + Arginyl-Cystinyl-Glycine [cytosol] | several | - | ENSSSAG00000006450 or ENSSSAG00000010831 or LOC106586419 or LOC106582352 | -
ARGCYSSERt: Transport of ArgCysSer, Extracellular | H+ [extracellular] + Arginyl-Cystinyl-Serine [extracellular] ⇌ H+ [cytosol] + Arginyl-Cystinyl-Serine [cytosol] | several | - | ENSSSAG00000006450 or ENSSSAG00000010831 or LOC106586419 or LOC106582352 | -
ARGGLUGLUt: Transport of ArgGluGlu, Extracellular | H+ [extracellular] + Arginyl-Glutamyl-Glutamate [extracellular] ⇌ H+ [cytosol] + Arginyl-Glutamyl-Glutamate [cytosol] | several | - | ENSSSAG00000006450 or ENSSSAG00000010831 or LOC106586419 or LOC106582352 | -
ARGGLUPROt: Transport of ArgGluPro, Extracellular | H+ [extracellular] + Arginyl-Glutamyl-Proline [extracellular] ⇌ H+ [cytosol] + Arginyl-Glutamyl-Proline [cytosol] | several | - | ENSSSAG00000006450 or ENSSSAG00000010831 or LOC106586419 or LOC106582352 | -
ARGGLYGLYt: Transport of ArgGlyGly, Extracellular | H+ [extracellular] + Arginyl-Glycyl-Glycine [extracellular] ⇌ H+ [cytosol] + Arginyl-Glycyl-Glycine [cytosol] | several | - | ENSSSAG00000006450 or ENSSSAG00000010831 or LOC106586419 or LOC106582352 | -
ARGHISTHRt: Transport of ArgHisThr, Extracellular | H+ [extracellular] + Arginyl-Histidyl-Threonine [extracellular] ⇌ H+ [cytosol] + Arginyl-Histidyl-Threonine [cytosol] | several | - | ENSSSAG00000006450 or ENSSSAG00000010831 or LOC106586419 or LOC106582352 | -
ARGLEUPHEt: Transport of ArgLeuPhe, Extracellular | H+ [extracellular] + Arginyl-Leucyl-Phenylalanine [extracellular] ⇌ H+ [cytosol] + Arginyl-Leucyl-Phenylalanine [cytosol] | several | - | ENSSSAG00000006450 or ENSSSAG00000010831 or LOC106586419 or LOC106582352 | -
ARGLYSASPt: Transport of ArgLysAsp, Extracellular | H+ [extracellular] + Arginyl-Lysyl-Aspartate [extracellular] ⇌ H+ [cytosol] + Arginyl-Lysyl-Aspartate [cytosol] | several | - | ENSSSAG00000006450 or ENSSSAG00000010831 or LOC106586419 or LOC106582352 | -
ARGPHEARGt: Transport of ArgPheArg, Extracellular | H+ [extracellular] + Arginyl-Phenylalanine-Arginine [extracellular] ⇌ H+ [cytosol] + Arginyl-Phenylalanine-Arginine [cytosol] | several | - | ENSSSAG00000006450 or ENSSSAG00000010831 or LOC106586419 or LOC106582352 | -
ARGPROMETt: Transport of ArgProMet, Extracellular | H+ [extracellular] + Arginyl-Prolyl-Methionine [extracellular] ⇌ H+ [cytosol] + Arginyl-Prolyl-Methionine [cytosol] | several | - | ENSSSAG00000006450 or ENSSSAG00000010831 or LOC106586419 or LOC106582352 | -
ARGPROTHRt: Transport of ArgProThr, Extracellular | H+ [extracellular] + Arginyl-Prolyl-Threonine [extracellular] ⇌ H+ [cytosol] + Arginyl-Prolyl-Threonine [cytosol] | several | - | ENSSSAG00000006450 or ENSSSAG00000010831 or LOC106586419 or LOC106582352 | -
ARGSERSERt: Transport of ArgSerSer, Extracellular | H+ [extracellular] + Arginyl-Seryl-Serine [extracellular] ⇌ H+ [cytosol] + Arginyl-Seryl-Serine [cytosol] | several | - | ENSSSAG00000006450 or ENSSSAG00000010831 or LOC106586419 or LOC106582352 | -
ARGTYRVALt: Transport of ArgtyrVal, Extracellular | H+ [extracellular] + Argtyrval [extracellular] ⇌ H+ [cytosol] + Argtyrval [cytosol] | several | - | ENSSSAG00000006450 or ENSSSAG00000010831 or LOC106586419 or LOC106582352 | -
ARGVALCYSt: Transport of ArgValCys, Extracellular | H+ [extracellular] + Arginyl-Valyl-Cysteine [extracellular] ⇌ H+ [cytosol] + Arginyl-Valyl-Cysteine [cytosol] | several | - | ENSSSAG00000006450 or ENSSSAG00000010831 or LOC106586419 or LOC106582352 | -
ARGVALTRPt: Transport of ArgValTrp, Extracellular | H+ [extracellular] + Arginyl-Valyl-Tryptophan [extracellular] ⇌ H+ [cytosol] + Arginyl-Valyl-Tryptophan [cytosol] | several | - | ENSSSAG00000006450 or ENSSSAG00000010831 or LOC106586419 or LOC106582352 | -
ASNASNARGt: Transport of AsnAsnArg, Extracellular | H+ [extracellular] + Asparaginyl-Asparaginyl-Arginine [extracellular] ⇌ H+ [cytosol] + Asparaginyl-Asparaginyl-Arginine [cytosol] | several | - | ENSSSAG00000006450 or ENSSSAG00000010831 or LOC106586419 or LOC106582352 | -
ASNCYSCYSt: Transport of AsnCysCys, Extracellular | H+ [extracellular] + Asparaginyl-Cysteinyl-Cysteine [extracellular] ⇌ H+ [cytosol] + Asparaginyl-Cysteinyl-Cysteine [cytosol] | several | - | ENSSSAG00000006450 or ENSSSAG00000010831 or LOC106586419 or LOC106582352 | -
ASNMETPROt: Transport of AsnMetPro, Extracellular | H+ [extracellular] + Asparaginyl-Methionyl-Proline [extracellular] ⇌ H+ [cytosol] + Asparaginyl-Methionyl-Proline [cytosol] | several | - | ENSSSAG00000006450 or ENSSSAG00000010831 or LOC106586419 or LOC106582352 | -
ASNPHEASPt: Transport of AsnPheAsp, Extracellular | H+ [extracellular] + Asparaginyl-Phenylalanyl-Aspartate [extracellular] ⇌ H+ [cytosol] + Asparaginyl-Phenylalanyl-Aspartate [cytosol] | several | - | ENSSSAG00000006450 or ENSSSAG00000010831 or LOC106586419 or LOC106582352 | -
ASNPHECYSt: Transport of AsnPheCys, Extracellular | H+ [extracellular] + Asparaginyl-Phenylalanyl-Cysteine [extracellular] ⇌ H+ [cytosol] + Asparaginyl-Phenylalanyl-Cysteine [cytosol] | several | - | ENSSSAG00000006450 or ENSSSAG00000010831 or LOC106586419 or LOC106582352 | -
ASNTYRGLYt: Transport of AsntyrGly, Extracellular | H+ [extracellular] + Asparaginyl-Tyrosyl-Glycine [extracellular] ⇌ H+ [cytosol] + Asparaginyl-Tyrosyl-Glycine [cytosol] | several | - | ENSSSAG00000006450 or ENSSSAG00000010831 or LOC106586419 or LOC106582352 | -
ASNTYRPHEt: Transport of AsntyrPhe, Extracellular | H+ [extracellular] + Asparaginyl-Tyrosyl-Phenylalanine [extracellular] ⇌ H+ [cytosol] + Asparaginyl-Tyrosyl-Phenylalanine [cytosol] | several | - | ENSSSAG00000006450 or ENSSSAG00000010831 or LOC106586419 or LOC106582352 | -
ASNTYRTHRt: Transport of AsntyrThr, Extracellular | H+ [extracellular] + Asparaginyl-Tyrosyl-Threonine [extracellular] ⇌ H+ [cytosol] + Asparaginyl-Tyrosyl-Threonine [cytosol] | several | - | ENSSSAG00000006450 or ENSSSAG00000010831 or LOC106586419 or LOC106582352 | -
ASPALAARGt: Transport of AspAlaArg, Extracellular | H+ [extracellular] + Asparaginyl-Alanyl-Arginine [extracellular] ⇌ H+ [cytosol] + Asparaginyl-Alanyl-Arginine [cytosol] | several | - | ENSSSAG00000006450 or ENSSSAG00000010831 or LOC106586419 or LOC106582352 | -
ASPASNGLUt: Transport of AspAsnGlu, Extracellular | H+ [extracellular] + Aspartyl-Asparaginyl-Glutamate [extracellular] ⇌ H+ [cytosol] + Aspartyl-Asparaginyl-Glutamate [cytosol] | several | - | ENSSSAG00000006450 or ENSSSAG00000010831 or LOC106586419 or LOC106582352 | -
ASPGLUt: Transport of AspGlu, Extracellular | H+ [extracellular] + Aspartyl-Glutamate [extracellular] ⇌ H+ [cytosol] + Aspartyl-Glutamate [cytosol] | several | - | ENSSSAG00000006450 or ENSSSAG00000010831 or LOC106586419 or LOC106582352 | -
ASPGLUPROt: Transport of AspGluPro, Extracellular | H+ [extracellular] + Aspartyl-Glutamyl-Proline [extracellular] ⇌ H+ [cytosol] + Aspartyl-Glutamyl-Proline [cytosol] | several | - | ENSSSAG00000006450 or ENSSSAG00000010831 or LOC106586419 or LOC106582352 | -
ASPGLUTRPt: Transport of AspGluTrp, Extracellular | H+ [extracellular] + Aspartyl-Glutamyl-Tryptophan [extracellular] ⇌ H+ [cytosol] + Aspartyl-Glutamyl-Tryptophan [cytosol] | several | - | ENSSSAG00000006450 or ENSSSAG00000010831 or LOC106586419 or LOC106582352 | -
ASPHISCYSt: Transport of AspHisCys, Extracellular | H+ [extracellular] + Aspartyl-Histidyl-Cysteine [extracellular] ⇌ H+ [cytosol] + Aspartyl-Histidyl-Cysteine [cytosol] | several | - | ENSSSAG00000006450 or ENSSSAG00000010831 or LOC106586419 or LOC106582352 | -
ASPHISPROt: Transport of AspHisPro, Extracellular | H+ [extracellular] + Aspartyl-Histidyl-Proline [extracellular] ⇌ H+ [cytosol] + Aspartyl-Histidyl-Proline [cytosol] | several | - | ENSSSAG00000006450 or ENSSSAG00000010831 or LOC106586419 or LOC106582352 | -
ASPLYSGLUt: Transport of AspLysGlu, Extracellular | H+ [extracellular] + Aspartyl-Lysyl-Glutamate [extracellular] ⇌ H+ [cytosol] + Aspartyl-Lysyl-Glutamate [cytosol] | several | - | ENSSSAG00000006450 or ENSSSAG00000010831 or LOC106586419 or LOC106582352 | -
ASPLYSHISt: Transport of AspLysHis, Extracellular | H+ [extracellular] + Aspartyl-Lysyl-Histidine [extracellular] ⇌ H+ [cytosol] + Aspartyl-Lysyl-Histidine [cytosol] | several | - | ENSSSAG00000006450 or ENSSSAG00000010831 or LOC106586419 or LOC106582352 | -
ASPMETASPt: Transport of AspMetAsp, Extracellular | H+ [extracellular] + Aspartyl-Methionyl-Aspartate [extracellular] ⇌ H+ [cytosol] + Aspartyl-Methionyl-Aspartate [cytosol] | several | - | ENSSSAG00000006450 or ENSSSAG00000010831 or LOC106586419 or LOC106582352 | -
ASPPROLYSt: Transport of AspProLys, Extracellular | H+ [extracellular] + Aspartyl-Prolyl-Lysine [extracellular] ⇌ H+ [cytosol] + Aspartyl-Prolyl-Lysine [cytosol] | several | - | ENSSSAG00000006450 or ENSSSAG00000010831 or LOC106586419 or LOC106582352 | -
ASPVALASNt: Transport of AspValAsn, Extracellular | H+ [extracellular] + Aspartyl-Valyl-Asparagine [extracellular] ⇌ H+ [cytosol] + Aspartyl-Valyl-Asparagine [cytosol] | several | - | ENSSSAG00000006450 or ENSSSAG00000010831 or LOC106586419 or LOC106582352 | -
CYSASNMETt: Transport of CysAsnMet, Extracellular | H+ [extracellular] + Cystyl-Asparaginyl-Methionine [extracellular] ⇌ H+ [cytosol] + Cystyl-Asparaginyl-Methionine [cytosol] | several | - | ENSSSAG00000006450 or ENSSSAG00000010831 or LOC106586419 or LOC106582352 | -
CYSASPPHEt: Transport of CysAspPhe, Extracellular | H+ [extracellular] + Cystyl-Aspartyl-Phenylalanine [extracellular] ⇌ H+ [cytosol] + Cystyl-Aspartyl-Phenylalanine [cytosol] | several | - | ENSSSAG00000006450 or ENSSSAG00000010831 or LOC106586419 or LOC106582352 | -
CYSCYSt: Transport of CysCys, Extracellular | H+ [extracellular] + Cystyl-Cysteine [extracellular] ⇌ H+ [cytosol] + Cystyl-Cysteine [cytosol] | several | - | ENSSSAG00000006450 or ENSSSAG00000010831 or LOC106586419 or LOC106582352 | -
CYSGLNMETt: Transport of CysGlnMet, Extracellular | H+ [extracellular] + Cystyl-Glutaminyl-Methionine [extracellular] ⇌ H+ [cytosol] + Cystyl-Glutaminyl-Methionine [cytosol] | several | - | ENSSSAG00000006450 or ENSSSAG00000010831 or LOC106586419 or LOC106582352 | -
CYSGLUHISt: Transport of CysGluHis, Extracellular | H+ [extracellular] + Cystyl-Glutamyl-Histidine [extracellular] ⇌ H+ [cytosol] + Cystyl-Glutamyl-Histidine [cytosol] | several | - | ENSSSAG00000006450 or ENSSSAG00000010831 or LOC106586419 or LOC106582352 | -
CYSGLUTRPt: Transport of CysGluTrp, Extracellular | H+ [extracellular] + Cystyl-Glutamyl-Tryptophan [extracellular] ⇌ H+ [cytosol] + Cystyl-Glutamyl-Tryptophan [cytosol] | several | - | ENSSSAG00000006450 or ENSSSAG00000010831 or LOC106586419 or LOC106582352 | -
CYSLEUTHRt: Transport of CysLeuThr, Extracellular | H+ [extracellular] + Cystyl-Leucyl-Threonine [extracellular] ⇌ H+ [cytosol] + Cystyl-Leucyl-Threonine [cytosol] | several | - | ENSSSAG00000006450 or ENSSSAG00000010831 or LOC106586419 or LOC106582352 | -
CYSSERMETt: Transport of CysSerMet, Extracellular | H+ [extracellular] + Cystyl-Seryl-Methionine [extracellular] ⇌ H+ [cytosol] + Cystyl-Seryl-Methionine [cytosol] | several | - | ENSSSAG00000006450 or ENSSSAG00000010831 or LOC106586419 or LOC106582352 | -
CYSTYRASNt: Transport of CystyrAsn, Extracellular | H+ [extracellular] + Cystyl-Tyrosyl-Asparagine [extracellular] ⇌ H+ [cytosol] + Cystyl-Tyrosyl-Asparagine [cytosol] | several | - | ENSSSAG00000006450 or ENSSSAG00000010831 or LOC106586419 or LOC106582352 | -
GLNASNGLNt: Transport of GlnAsnGln, Extracellular | H+ [extracellular] + Glutaminyl-Asparaginyl-Glutamine [extracellular] ⇌ H+ [cytosol] + Glutaminyl-Asparaginyl-Glutamine [cytosol] | several | - | ENSSSAG00000006450 or ENSSSAG00000010831 or LOC106586419 or LOC106582352 | -
GLNHISHISt: Transport of GlnHisHis, Extracellular | H+ [extracellular] + Glutaminyl-Histidyl-Histidine [extracellular] ⇌ H+ [cytosol] + Glutaminyl-Histidyl-Histidine [cytosol] | several | - | ENSSSAG00000006450 or ENSSSAG00000010831 or LOC106586419 or LOC106582352 | -
GLNHISLYSt: Transport of GlnHisLys, Extracellular | H+ [extracellular] + Glutaminyl-Histidyl-Lysine [extracellular] ⇌ H+ [cytosol] + Glutaminyl-Histidyl-Lysine [cytosol] | several | - | ENSSSAG00000006450 or ENSSSAG00000010831 or LOC106586419 or LOC106582352 | -
GLNLYSLYSt: Transport of GlnLysLys, Extracellular | H+ [extracellular] + Glutaminyl-Lysyl-Lysine [extracellular] ⇌ H+ [cytosol] + Glutaminyl-Lysyl-Lysine [cytosol] | several | - | ENSSSAG00000006450 or ENSSSAG00000010831 or LOC106586419 or LOC106582352 | -
GLNLYSTRPt: Transport of GlnLysTrp, Extracellular | H+ [extracellular] + Glutaminyl-Lysyl-Tryptophan [extracellular] ⇌ H+ [cytosol] + Glutaminyl-Lysyl-Tryptophan [cytosol] | several | - | ENSSSAG00000006450 or ENSSSAG00000010831 or LOC106586419 or LOC106582352 | -
GLNPROGLUt: Transport of GlnProGlu, Extracellular | H+ [extracellular] + Glutaminyl-Prolyl-Glutamate [extracellular] ⇌ H+ [cytosol] + Glutaminyl-Prolyl-Glutamate [cytosol] | several | - | ENSSSAG00000006450 or ENSSSAG00000010831 or LOC106586419 or LOC106582352 | -
GLNTRPGLUt: Transport of GlnTrpGlu, Extracellular | H+ [extracellular] + Glutaminyl-Tryptophanyl-Glutamate [extracellular] ⇌ H+ [cytosol] + Glutaminyl-Tryptophanyl-Glutamate [cytosol] | several | - | ENSSSAG00000006450 or ENSSSAG00000010831 or LOC106586419 or LOC106582352 | -
GLNTYRLEUt: Transport of GlntyrLeu, Extracellular | H+ [extracellular] + Glutaminyl-Tyrosyl-Leucine [extracellular] ⇌ H+ [cytosol] + Glutaminyl-Tyrosyl-Leucine [cytosol] | several | - | ENSSSAG00000006450 or ENSSSAG00000010831 or LOC106586419 or LOC106582352 | -
GLUARGLEUt: Transport of GluArgLeu, Extracellular | H+ [extracellular] + Glutaminyl-Arginyl-Leucine [extracellular] ⇌ H+ [cytosol] + Glutaminyl-Arginyl-Leucine [cytosol] | several | - | ENSSSAG00000006450 or ENSSSAG00000010831 or LOC106586419 or LOC106582352 | -
GLUASNLEUt: Transport of GluAsnLeu, Extracellular | H+ [extracellular] + Glutaminyl-Asparaginyl-Leucine [extracellular] ⇌ H+ [cytosol] + Glutaminyl-Asparaginyl-Leucine [cytosol] | several | - | ENSSSAG00000006450 or ENSSSAG00000010831 or LOC106586419 or LOC106582352 | -
GLUGLUt: Transport of GluGlu, Extracellular | H+ [extracellular] + Glutamyl-Glutamate [extracellular] ⇌ H+ [cytosol] + Glutamyl-Glutamate [cytosol] | several | - | ENSSSAG00000006450 or ENSSSAG00000010831 or LOC106586419 or LOC106582352 | -
GLUILELYSt: Transport of GluIleLys, Extracellular | H+ [extracellular] + Glutamyl-Isoleucyl-Lysine [extracellular] ⇌ H+ [cytosol] + Glutamyl-Isoleucyl-Lysine [cytosol] | several | - | ENSSSAG00000006450 or ENSSSAG00000010831 or LOC106586419 or LOC106582352 | -
GLULEUt: Transport of GluLeu, Extracellular | H+ [extracellular] + Glutamyl-Leucine [extracellular] ⇌ H+ [cytosol] + Glutamyl-Leucine [cytosol] | several | - | ENSSSAG00000006450 or ENSSSAG00000010831 or LOC106586419 or LOC106582352 | -
GLUMETt: Transport of GluMet, Extracellular | H+ [extracellular] + Glutamyl-Methionine [extracellular] ⇌ H+ [cytosol] + Glutamyl-Methionine [cytosol] | several | - | ENSSSAG00000006450 or ENSSSAG00000010831 or LOC106586419 or LOC106582352 | -
GLUMETHISt: Transport of GluMetHis, Extracellular | H+ [extracellular] + Glutamyl-Methioninyl-Histidine [extracellular] ⇌ H+ [cytosol] + Glutamyl-Methioninyl-Histidine [cytosol] | several | - | ENSSSAG00000006450 or ENSSSAG00000010831 or LOC106586419 or LOC106582352 | -
GLUTHRt: Transport of GluThr, Extracellular | H+ [extracellular] + Glutamyl-Threonine [extracellular] ⇌ H+ [cytosol] + Glutamyl-Threonine [cytosol] | several | - | ENSSSAG00000006450 or ENSSSAG00000010831 or LOC106586419 or LOC106582352 | -
GLUTHRLYSt: Transport of GluThrLys, Extracellular | H+ [extracellular] + Glutamyl-Threonyl-Lysine [extracellular] ⇌ H+ [cytosol] + Glutamyl-Threonyl-Lysine [cytosol] | several | - | ENSSSAG00000006450 or ENSSSAG00000010831 or LOC106586419 or LOC106582352 | -
GLUTRPALAt: Transport of GluTrpAla, Extracellular | H+ [extracellular] + Glutamyl-Tryptophanyl-Alanine [extracellular] ⇌ H+ [cytosol] + Glutamyl-Tryptophanyl-Alanine [cytosol] | several | - | ENSSSAG00000006450 or ENSSSAG00000010831 or LOC106586419 or LOC106582352 | -
GLYHISASNt: Transport of GlyHisAsn, Extracellular | H+ [extracellular] + Glycyl-Histidyl-Asparagine [extracellular] ⇌ H+ [cytosol] + Glycyl-Histidyl-Asparagine [cytosol] | several | - | ENSSSAG00000006450 or ENSSSAG00000010831 or LOC106586419 or LOC106582352 | -
GLYHISLYSt: Transport of GlyHisLys, Extracellular | H+ [extracellular] + Glycyl-Histidyl-Lysine [extracellular] ⇌ H+ [cytosol] + Glycyl-Histidyl-Lysine [cytosol] | several | - | ENSSSAG00000006450 or ENSSSAG00000010831 or LOC106586419 or LOC106582352 | -
GLYLYSCYSt: Transport of GlyLysCys, Extracellular | H+ [extracellular] + Glycyl-Lysyl-Cysteine [extracellular] ⇌ H+ [cytosol] + Glycyl-Lysyl-Cysteine [cytosol] | several | - | ENSSSAG00000006450 or ENSSSAG00000010831 or LOC106586419 or LOC106582352 | -
GLYLYSPHEt: Transport of GlyLysPhe, Extracellular | H+ [extracellular] + Glycyl-Lysyl-Phenylalanine [extracellular] ⇌ H+ [cytosol] + Glycyl-Lysyl-Phenylalanine [cytosol] | several | - | ENSSSAG00000006450 or ENSSSAG00000010831 or LOC106586419 or LOC106582352 | -
GLYTYRLYSt: Transport of GlytyrLys, Extracellular | H+ [extracellular] + Glycyl-Tyrosyl-Lysine [extracellular] ⇌ H+ [cytosol] + Glycyl-Tyrosyl-Lysine [cytosol] | several | - | ENSSSAG00000006450 or ENSSSAG00000010831 or LOC106586419 or LOC106582352 | -
GLYVALHISt: Transport of GlyValHis, Extracellular | H+ [extracellular] + Glycyl-Valyl-Histidine [extracellular] ⇌ H+ [cytosol] + Glycyl-Valyl-Histidine [cytosol] | several | - | ENSSSAG00000006450 or ENSSSAG00000010831 or LOC106586419 or LOC106582352 | -
HISARGCYSt: Transport of HisArgCys, Extracellular | H+ [extracellular] + Histidyl-Arginyl-Cysteine [extracellular] ⇌ H+ [cytosol] + Histidyl-Arginyl-Cysteine [cytosol] | several | - | ENSSSAG00000006450 or ENSSSAG00000010831 or LOC106586419 or LOC106582352 | -
HISARGSERt: Transport of HisArgSer, Extracellular | H+ [extracellular] + Histidyl-Arginyl-Serine [extracellular] ⇌ H+ [cytosol] + Histidyl-Arginyl-Serine [cytosol] | several | - | ENSSSAG00000006450 or ENSSSAG00000010831 or LOC106586419 or LOC106582352 | -
HISASPt: Transport of HisAsp, Extracellular | H+ [extracellular] + Histidyl-Aspartate [extracellular] ⇌ H+ [cytosol] + Histidyl-Aspartate [cytosol] | several | - | ENSSSAG00000006450 or ENSSSAG00000010831 or LOC106586419 or LOC106582352 | -
HISCYSCYSt: Transport of HisCysCys, Extracellular | H+ [extracellular] + Histidyl-Cystyl-Cysteine [extracellular] ⇌ H+ [cytosol] + Histidyl-Cystyl-Cysteine [cytosol] | several | - | ENSSSAG00000006450 or ENSSSAG00000010831 or LOC106586419 or LOC106582352 | -
HISGLNALAt: Transport of HisGlnAla, Extracellular | H+ [extracellular] + Histidyl-Glutaminyl-Alanine [extracellular] ⇌ H+ [cytosol] + Histidyl-Glutaminyl-Alanine [cytosol] | several | - | ENSSSAG00000006450 or ENSSSAG00000010831 or LOC106586419 or LOC106582352 | -
HISGLUt: Transport of HisGlu, Extracellular | H+ [extracellular] + Histidyl-Glutamate [extracellular] ⇌ H+ [cytosol] + Histidyl-Glutamate [cytosol] | several | - | ENSSSAG00000006450 or ENSSSAG00000010831 or LOC106586419 or LOC106582352 | -
HISGLUGLNt: Transport of HisGluGln, Extracellular | H+ [extracellular] + Histidyl-Glutamyl-Glutamine [extracellular] ⇌ H+ [cytosol] + Histidyl-Glutamyl-Glutamine [cytosol] | several | - | ENSSSAG00000006450 or ENSSSAG00000010831 or LOC106586419 or LOC106582352 | -
HISGLYLYSt: Transport of HisGlyLys, Extracellular | H+ [extracellular] + Histidyl-Lysyl-Lysine [extracellular] ⇌ H+ [cytosol] + Histidyl-Lysyl-Lysine [cytosol] | several | - | ENSSSAG00000006450 or ENSSSAG00000010831 or LOC106586419 or LOC106582352 | -
HISHISLYSt: Transport of HisHisLys, Extracellular | H+ [extracellular] + Histidyl-Histidyl-Lysine [extracellular] ⇌ H+ [cytosol] + Histidyl-Histidyl-Lysine [cytosol] | several | - | ENSSSAG00000006450 or ENSSSAG00000010831 or LOC106586419 or LOC106582352 | -
HISLYSALAt: Transport of HisLysAla, Extracellular | H+ [extracellular] + Histidyl-Lysyl-Alanine [extracellular] ⇌ H+ [cytosol] + Histidyl-Lysyl-Alanine [cytosol] | several | - | ENSSSAG00000006450 or ENSSSAG00000010831 or LOC106586419 or LOC106582352 | -
HISLYSGLUt: Transport of HisLysGlu, Extracellular | H+ [extracellular] + Histidyl-Lysyl-Glutamate [extracellular] ⇌ H+ [cytosol] + Histidyl-Lysyl-Glutamate [cytosol] | several | - | ENSSSAG00000006450 or ENSSSAG00000010831 or LOC106586419 or LOC106582352 | -
HISLYSILEt: Transport of HisLysIle, Extracellular | H+ [extracellular] + Histidyl-Lysyl-Isoleucine [extracellular] ⇌ H+ [cytosol] + Histidyl-Lysyl-Isoleucine [cytosol] | several | - | ENSSSAG00000006450 or ENSSSAG00000010831 or LOC106586419 or LOC106582352 | -
HISLYSTHRt: Transport of HisLysThr, Extracellular | H+ [extracellular] + Histidyl-Lysyl-Threonine [extracellular] ⇌ H+ [cytosol] + Histidyl-Lysyl-Threonine [cytosol] | several | - | ENSSSAG00000006450 or ENSSSAG00000010831 or LOC106586419 or LOC106582352 | -
HISLYSVALt: Transport of HisLysVal, Extracellular | H+ [extracellular] + Histidyl-Lysyl-Valine [extracellular] ⇌ H+ [cytosol] + Histidyl-Lysyl-Valine [cytosol] | several | - | ENSSSAG00000006450 or ENSSSAG00000010831 or LOC106586419 or LOC106582352 | -
HISMETt: Transport of HisMet, Extracellular | H+ [extracellular] + Histidyl-Methionine [extracellular] ⇌ H+ [cytosol] + Histidyl-Methionine [cytosol] | several | - | ENSSSAG00000006450 or ENSSSAG00000010831 or LOC106586419 or LOC106582352 | -
HISMETGLNt: Transport of HisMetGln, Extracellular | H+ [extracellular] + Histidyl-Methionyl-Glutamine [extracellular] ⇌ H+ [cytosol] + Histidyl-Methionyl-Glutamine [cytosol] | several | - | ENSSSAG00000006450 or ENSSSAG00000010831 or LOC106586419 or LOC106582352 | -
HISPHEARGt: Transport of HisPheArg, Extracellular | H+ [extracellular] + Histidyl-Phenylalanyl-Arginine [extracellular] ⇌ H+ [cytosol] + Histidyl-Phenylalanyl-Arginine [cytosol] | several | - | ENSSSAG00000006450 or ENSSSAG00000010831 or LOC106586419 or LOC106582352 | -
HISPROLYSt: Transport of HisProLys, Extracellular | H+ [extracellular] + Histidyl-Prolyl-Lysine [extracellular] ⇌ H+ [cytosol] + Histidyl-Prolyl-Lysine [cytosol] | several | - | ENSSSAG00000006450 or ENSSSAG00000010831 or LOC106586419 or LOC106582352 | -
HISTRPHISt: Transport of HisTrpHis, Extracellular | H+ [extracellular] + Histidyl-Tryptophanyl-Histidine [extracellular] ⇌ H+ [cytosol] + Histidyl-Tryptophanyl-Histidine [cytosol] | several | - | ENSSSAG00000006450 or ENSSSAG00000010831 or LOC106586419 or LOC106582352 | -
ILEARGILEt: Transport of IleArgIle, Extracellular | H+ [extracellular] + Isoleucyl-Arginyl-Isoleucine [extracellular] ⇌ H+ [cytosol] + Isoleucyl-Arginyl-Isoleucine [cytosol] | several | - | ENSSSAG00000006450 or ENSSSAG00000010831 or LOC106586419 or LOC106582352 | -
ILEASNHISt: Transport of IleAsnHis, Extracellular | H+ [extracellular] + Isoleucyl-Asparaginyl-Histidine [extracellular] ⇌ H+ [cytosol] + Isoleucyl-Asparaginyl-Histidine [cytosol] | several | - | ENSSSAG00000006450 or ENSSSAG00000010831 or LOC106586419 or LOC106582352 | -
ILEASPt: Transport of IleAsp, Extracellular | H+ [extracellular] + Isolecyl-Aspartate [extracellular] ⇌ H+ [cytosol] + Isolecyl-Aspartate [cytosol] | several | - | ENSSSAG00000006450 or ENSSSAG00000010831 or LOC106586419 or LOC106582352 | -
ILEGLNGLUt: Transport of IleGlnGlu, Extracellular | H+ [extracellular] + Isolecyl-Glutaminyl-Glutamate [extracellular] ⇌ H+ [cytosol] + Isolecyl-Glutaminyl-Glutamate [cytosol] | several | - | ENSSSAG00000006450 or ENSSSAG00000010831 or LOC106586419 or LOC106582352 | -
ILEGLYARGt: Transport of IleGlyArg, Extracellular | H+ [extracellular] + Isolecyl-Glycyl-Arginine [extracellular] ⇌ H+ [cytosol] + Isolecyl-Glycyl-Arginine [cytosol] | several | - | ENSSSAG00000006450 or ENSSSAG00000010831 or LOC106586419 or LOC106582352 | -
ILEPROLYSt: Transport of IleProLys, Extracellular | H+ [extracellular] + Isolecyl-Prolyl-Lysine [extracellular] ⇌ H+ [cytosol] + Isolecyl-Prolyl-Lysine [cytosol] | several | - | ENSSSAG00000006450 or ENSSSAG00000010831 or LOC106586419 or LOC106582352 | -
ILESERARGt: Transport of IleSerArg, Extracellular | H+ [extracellular] + Isolecyl-Seryl-Arginine [extracellular] ⇌ H+ [cytosol] + Isolecyl-Seryl-Arginine [cytosol] | several | - | ENSSSAG00000006450 or ENSSSAG00000010831 or LOC106586419 or LOC106582352 | -
ILETRPTYRt: Transport of IleTrptyr, Extracellular | H+ [extracellular] + Isolecyl-Tryptophanyl-Tyrosine [extracellular] ⇌ H+ [cytosol] + Isolecyl-Tryptophanyl-Tyrosine [cytosol] | several | - | ENSSSAG00000006450 or ENSSSAG00000010831 or LOC106586419 or LOC106582352 | -
LEUALAARGt: Transport of LeuAlaArg, Extracellular | H+ [extracellular] + Leucyl-Alanyl-Arginine [extracellular] ⇌ H+ [cytosol] + Leucyl-Alanyl-Arginine [cytosol] | several | - | ENSSSAG00000006450 or ENSSSAG00000010831 or LOC106586419 or LOC106582352 | -
LEUASNASPt: Transport of LeuAsnAsp, Extracellular | H+ [extracellular] + Leucyl-Asparaginyl-Aspartate [extracellular] ⇌ H+ [cytosol] + Leucyl-Asparaginyl-Aspartate [cytosol] | several | - | ENSSSAG00000006450 or ENSSSAG00000010831 or LOC106586419 or LOC106582352 | -
LEUASPLYSt: Transport of LeuAspLys, Extracellular | H+ [extracellular] + Leucyl-Aspartyl-Lysine [extracellular] ⇌ H+ [cytosol] + Leucyl-Aspartyl-Lysine [cytosol] | several | - | ENSSSAG00000006450 or ENSSSAG00000010831 or LOC106586419 or LOC106582352 | -
LEULEUTRPt: Transport of LeuLeuTrp, Extracellular | H+ [extracellular] + Leucyl-Leucyl-Tryptophan [extracellular] ⇌ H+ [cytosol] + Leucyl-Leucyl-Tryptophan [cytosol] | several | - | ENSSSAG00000006450 or ENSSSAG00000010831 or LOC106586419 or LOC106582352 | -
LEUPROt: Transport of LeuPro, Extracellular | H+ [extracellular] + Leucyl-Proline [extracellular] ⇌ H+ [cytosol] + Leucyl-Proline [cytosol] | several | - | ENSSSAG00000006450 or ENSSSAG00000010831 or LOC106586419 or LOC106582352 | -
LEUPROARGt: Transport of LeuProArg, Extracellular | H+ [extracellular] + Leucyl-Prolyl-Arginine [extracellular] ⇌ H+ [cytosol] + Leucyl-Prolyl-Arginine [cytosol] | several | - | ENSSSAG00000006450 or ENSSSAG00000010831 or LOC106586419 or LOC106582352 | -
LEUSERTRPt: Transport of LeuSerTrp, Extracellular | H+ [extracellular] + Leucyl-Seryl-Tryptophan [extracellular] ⇌ H+ [cytosol] + Leucyl-Seryl-Tryptophan [cytosol] | several | - | ENSSSAG00000006450 or ENSSSAG00000010831 or LOC106586419 or LOC106582352 | -
LEUTRPt: Transport of LeuTrp, Extracellular | H+ [extracellular] + Leucyl-Tryptophan [extracellular] ⇌ H+ [cytosol] + Leucyl-Tryptophan [cytosol] | several | - | ENSSSAG00000006450 or ENSSSAG00000010831 or LOC106586419 or LOC106582352 | -
LEUTRPARGt: Transport of LeuTrpArg, Extracellular | H+ [extracellular] + Leucyl-Tryptophanyl-Arginine [extracellular] ⇌ H+ [cytosol] + Leucyl-Tryptophanyl-Arginine [cytosol] | several | - | ENSSSAG00000006450 or ENSSSAG00000010831 or LOC106586419 or LOC106582352 | -
LEUTYRTYRt: Transport of Leutyrtyr, Extracellular | H+ [extracellular] + Leucyl-Tyrosyl-Tyrosine [extracellular] ⇌ H+ [cytosol] + Leucyl-Tyrosyl-Tyrosine [cytosol] | several | - | ENSSSAG00000006450 or ENSSSAG00000010831 or LOC106586419 or LOC106582352 | -
LEUVALt: Transport of LeuVal, Extracellular | H+ [extracellular] + Leucyl-Valine [extracellular] ⇌ H+ [cytosol] + Leucyl-Valine [cytosol] | several | - | ENSSSAG00000006450 or ENSSSAG00000010831 or LOC106586419 or LOC106582352 | -
LYSARGLEUt: Transport of LysArgLeu, Extracellular | H+ [extracellular] + Lysyl-Arginyl-Leucine [extracellular] ⇌ H+ [cytosol] + Lysyl-Arginyl-Leucine [cytosol] | several | - | ENSSSAG00000006450 or ENSSSAG00000010831 or LOC106586419 or LOC106582352 | -
LYSCYSHISt: Transport of LysCysHis, Extracellular | H+ [extracellular] + Lysyl-Cysteinyl-Histidine [extracellular] ⇌ H+ [cytosol] + Lysyl-Cysteinyl-Histidine [cytosol] | several | - | ENSSSAG00000006450 or ENSSSAG00000010831 or LOC106586419 or LOC106582352 | -
LYSGLNPHEt: Transport of LysGlnPhe, Extracellular | H+ [extracellular] + Lysyl-Glutaminyl-Phenylalanine [extracellular] ⇌ H+ [cytosol] + Lysyl-Glutaminyl-Phenylalanine [cytosol] | several | - | ENSSSAG00000006450 or ENSSSAG00000010831 or LOC106586419 or LOC106582352 | -
LYSGLUGLUt: Transport of LysGluGlu, Extracellular | H+ [extracellular] + Lysyl-Glutamyl-Glutamate [extracellular] ⇌ H+ [cytosol] + Lysyl-Glutamyl-Glutamate [cytosol] | several | - | ENSSSAG00000006450 or ENSSSAG00000010831 or LOC106586419 or LOC106582352 | -
LYSLYSLYSt: Transport of LysLysLys, Extracellular | H+ [extracellular] + Lysyl-Lysyl-Lysine [extracellular] ⇌ H+ [cytosol] + Lysyl-Lysyl-Lysine [cytosol] | several | - | ENSSSAG00000006450 or ENSSSAG00000010831 or LOC106586419 or LOC106582352 | -
LYSPHEILEt: Transport of LysPheIle, Extracellular | H+ [extracellular] + Lysyl-Phenylalanyl-Isoleucine [extracellular] ⇌ H+ [cytosol] + Lysyl-Phenylalanyl-Isoleucine [cytosol] | several | - | ENSSSAG00000006450 or ENSSSAG00000010831 or LOC106586419 or LOC106582352 | -
LYSTRPARGt: Transport of LysTrpArg, Extracellular | H+ [extracellular] + Lysyl-Tryptophanyl-Arginine [extracellular] ⇌ H+ [cytosol] + Lysyl-Tryptophanyl-Arginine [cytosol] | several | - | ENSSSAG00000006450 or ENSSSAG00000010831 or LOC106586419 or LOC106582352 | -
LYSTYRILEt: Transport of LystyrIle, Extracellular | H+ [extracellular] + Lysyl-Tyrosyl-Isoleucine [extracellular] ⇌ H+ [cytosol] + Lysyl-Tyrosyl-Isoleucine [cytosol] | several | - | ENSSSAG00000006450 or ENSSSAG00000010831 or LOC106586419 or LOC106582352 | -
LYSVALPHEt: Transport of LysValPhe, Extracellular | H+ [extracellular] + Lysyl-Valyl-Phenylalanine [extracellular] ⇌ H+ [cytosol] + Lysyl-Valyl-Phenylalanine [cytosol] | several | - | ENSSSAG00000006450 or ENSSSAG00000010831 or LOC106586419 or LOC106582352 | -
LYSVALTRPt: Transport of LysValTrp, Extracellular | H+ [extracellular] + Lysyl-Valyl-Tryptophan [extracellular] ⇌ H+ [cytosol] + Lysyl-Valyl-Tryptophan [cytosol] | several | - | ENSSSAG00000006450 or ENSSSAG00000010831 or LOC106586419 or LOC106582352 | -
METARGLEUt: Transport of MetArgLeu, Extracellular | H+ [extracellular] + Methionyl-Arginyl-Leucine [extracellular] ⇌ H+ [cytosol] + Methionyl-Arginyl-Leucine [cytosol] | several | - | ENSSSAG00000006450 or ENSSSAG00000010831 or LOC106586419 or LOC106582352 | -
METASNTYRt: Transport of MetAsntyr, Extracellular | H+ [extracellular] + Methionyl-Asparaginyl-Tyrosine [extracellular] ⇌ H+ [cytosol] + Methionyl-Asparaginyl-Tyrosine [cytosol] | several | - | ENSSSAG00000006450 or ENSSSAG00000010831 or LOC106586419 or LOC106582352 | -
METGLNTYRt: Transport of MetGlntyr, Extracellular | H+ [extracellular] + Methionyl-Glutaminyl-Tyrosine [extracellular] ⇌ H+ [cytosol] + Methionyl-Glutaminyl-Tyrosine [cytosol] | several | - | ENSSSAG00000006450 or ENSSSAG00000010831 or LOC106586419 or LOC106582352 | -
METGLYARGt: Transport of MetGlyArg, Extracellular | H+ [extracellular] + Methionyl-Glycyl-Arginine [extracellular] ⇌ H+ [cytosol] + Methionyl-Glycyl-Arginine [cytosol] | several | - | ENSSSAG00000006450 or ENSSSAG00000010831 or LOC106586419 or LOC106582352 | -
METHISLYSt: Transport of MetHisLys, Extracellular | H+ [extracellular] + Methionyl-Histidyl-Lysine [extracellular] ⇌ H+ [cytosol] + Methionyl-Histidyl-Lysine [cytosol] | several | - | ENSSSAG00000006450 or ENSSSAG00000010831 or LOC106586419 or LOC106582352 | -
METMETILEt: Transport of MetMetIle, Extracellular | H+ [extracellular] + Methionyl-Methionyl-Isoleucine [extracellular] ⇌ H+ [cytosol] + Methionyl-Methionyl-Isoleucine [cytosol] | several | - | ENSSSAG00000006450 or ENSSSAG00000010831 or LOC106586419 or LOC106582352 | -
METPHEARGt: Transport of MetPheArg, Extracellular | H+ [extracellular] + Methionyl-Phenylalanyl-Arginine [extracellular] ⇌ H+ [cytosol] + Methionyl-Phenylalanyl-Arginine [cytosol] | several | - | ENSSSAG00000006450 or ENSSSAG00000010831 or LOC106586419 or LOC106582352 | -
METTRPPHEt: Transport of MetTrpPhe, Extracellular | H+ [extracellular] + Methionyl-Tryptophanyl-Phenylalanine [extracellular] ⇌ H+ [cytosol] + Methionyl-Tryptophanyl-Phenylalanine [cytosol] | several | - | ENSSSAG00000006450 or ENSSSAG00000010831 or LOC106586419 or LOC106582352 | -